Organism: Malus domestica
Source: MapMan bin assignment (PLAZA 5.0)

Subgroup 1 (4):
MD01G1076300 MD06G1101300 MD07G1145200 MD14G1121000

Subgroup 2 (2):
MD15G1126200, MD17G1213100

Subgroup 3 (1):
MD12G1099600

MapMan bin: Protein modification > phosphorylation > TKL protein kinase superfamily > MLK protein kinase families
Identifier: 18.4.1.31
Parent bin: Protein modification > phosphorylation > TKL protein kinase superfamily
Child terms with annotated genes: Protein modification > phosphorylation > TKL protein kinase superfamily > MLK protein kinase families > protein kinase (MLK-I) (4); Protein modification > phosphorylation > TKL protein kinase superfamily > MLK protein kinase families > protein kinase (MLK-II) (2); Protein modification > phosphorylation > TKL protein kinase superfamily > MLK protein kinase families > protein kinase (MLK-PP2C) (1)
